Organism: Eragrostis curvula
Source: MapMan bin assignment (PLAZA 5.0)

Genes assigned to this bin (2):
- EJB05_07684
- EJB05_08114

MapMan bin: Amino acid metabolism > biosynthesis > serine family > cysteine > serine O-acetyltransferase (SAT)
Identifier: 4.1.4.2.1
Parent bin: Amino acid metabolism > biosynthesis > serine family > cysteine
